N(7)-methylguanine-tRNA biosynthesis in Caldibacillus thermoamylovorans

Class: tRNA modification. Proteins placed by automatic annotation (unreviewed entries).

Member: tRNA (guanine(46)-N(7))-methyltransferase (EC 2.1.1.33). Genes: trmB (BT1A1_2576, A0A090KUM4)
  guanosine(46) in tRNA + S-adenosyl-L-methionine = N(7)-methylguanosine(46) in tRNA + S-adenosyl-L-homocysteine [RHEA:42708]
